MapMan bin: Protein biosynthesis > ribosome biogenesis > large ribosomal subunit (LSU) > LSU processome > pre-60S ribosomal subunit nuclear assembly > assembly factor (EBP2)
Species: Elaeis guineensis
Database: MapMan bin assignment (PLAZA 5.0)
Identifier: 17.1.2.2.1.5
Parent bin: Protein biosynthesis > ribosome biogenesis > large ribosomal subunit (LSU) > LSU processome > pre-60S ribosomal subunit nuclear assembly

Genes assigned to this bin (2):
- p5.00_sc00180_p0012
- p5.00_sc00180_p0014
